# Pyruvate metabolism - Desulfuromonas versatilis
KEGG pathway dve00620
Organism: Desulfuromonas versatilis (Prokaryotes > Bacteria > Thermodesulfobacteriota > Desulfuromonas)
The steps and any description are KEGG's general ones. This genome's genes are matched to them by orthology.
Class: Metabolism > Carbohydrate metabolism

Pyruvate oxidation, pyruvate => acetyl-CoA (module M00307, complete in this genome):
Step 1: Pyruvate + Thiamin diphosphate => 2-(alpha-Hydroxyethyl)thiamine diphosphate. Pyruvate + Thiamin diphosphate <=> 2-(alpha-Hydroxyethyl)thiamine diphosphate + CO2 (R00014, EC 1.2.4.1). Catalysed by pyruvate dehydrogenase E1 component subunit alpha: bkdA (DESUT3_31440); pyruvate dehydrogenase E1 component: DESUT3_00510.
Step 2: 2-(alpha-Hydroxyethyl)thiamine diphosphate + Enzyme N6-(lipoyl)lysine <=> [Dihydrolipoyllysine-residue acetyltransferase] S-acetyldihydrolipoyllysine + Thiamin diphosphate (R03270, EC 1.2.4.1). Catalysed by pyruvate dehydrogenase E1 component subunit alpha: bkdA; pyruvate dehydrogenase E1 component: DESUT3_00510.
Step 3: [Dihydrolipoyllysine-residue acetyltransferase] S-acetyldihydrolipoyllysine <=> Acetyl-CoA + Enzyme N6-(dihydrolipoyl)lysine. Acetyl-CoA + Enzyme N6-(dihydrolipoyl)lysine <=> CoA + [Dihydrolipoyllysine-residue acetyltransferase] S-acetyldihydrolipoyllysine (R02569, EC 2.3.1.12). Catalysed by pyruvate dehydrogenase E2 component (dihydrolipoyllysine-residue acetyltransferase): DESUT3_00500, aceF (DESUT3_11740), bkdF (DESUT3_31420).
* Alternative to steps 1-3: Pyruvate => Acetyl-CoA. Pyruvate + CoA + NAD+ <=> Acetyl-CoA + CO2 + NADH + H+ (R00209, EC 1.2.1.104). Catalysed by pyruvate dehydrogenase E1 component subunit alpha: bkdA; pyruvate dehydrogenase E1 component: DESUT3_00510; dihydrolipoyl dehydrogenase: lpdA (DESUT3_00490), DESUT3_11700; pyruvate dehydrogenase E2 component (dihydrolipoyllysine-residue acetyltransferase): DESUT3_00500, aceF, bkdF. Alternatively: 2 Reduced ferredoxin + Acetyl-CoA + CO2 + 2 H+ <=> 2 Oxidized ferredoxin + Pyruvate + CoA (R01196, EC 1.2.7.1, 1.2.7.11). Catalysed by 2-oxoglutarate/2-oxoacid ferredoxin oxidoreductase subunit alpha: korA (DESUT3_16580), vorA (DESUT3_18840); 2-oxoglutarate/2-oxoacid ferredoxin oxidoreductase subunit beta: korB (DESUT3_16570), vorB (DESUT3_18850); pyruvate-ferredoxin/flavodoxin oxidoreductase: por_1 (DESUT3_02040), por_2 (DESUT3_15320). Alternatively: Pyruvate + CoA + Oxidized flavodoxin <=> Acetyl-CoA + CO2 + Reduced flavodoxin (R10866, EC 1.2.8.1). Catalysed by pyruvate-ferredoxin/flavodoxin oxidoreductase: por_1, por_2.
Step 4: Enzyme N6-(dihydrolipoyl)lysine <=> Enzyme N6-(lipoyl)lysine. Enzyme N6-(dihydrolipoyl)lysine + NAD+ <=> Enzyme N6-(lipoyl)lysine + NADH + H+ (R07618, EC 1.8.1.4). Catalysed by dihydrolipoyl dehydrogenase: lpdA, DESUT3_11700.

Phosphate acetyltransferase-acetate kinase pathway, acetyl-CoA => acetate (module M00579, complete in this genome):
Step 1: Acetyl-CoA <=> Acetyl phosphate. Acetyl-CoA + Orthophosphate <=> CoA + Acetyl phosphate (R00230, EC 2.3.1.8). Catalysed by phosphate acetyltransferase: pta (DESUT3_12040).
Step 2: Acetyl phosphate <=> Acetate. ATP + Acetate <=> ADP + Acetyl phosphate (R00315, EC 2.7.2.1). Catalysed by acetate kinase: ackA_1 (DESUT3_12050), ackA_2 (DESUT3_15300).

CAM (Crassulacean acid metabolism), dark (module M00168, complete in this genome):
Step 1: Phosphoenolpyruvate + CO2 => Oxaloacetate. Orthophosphate + Oxaloacetate <=> H2O + Phosphoenolpyruvate + CO2 (R00345, EC 4.1.1.31). Catalysed by phosphoenolpyruvate carboxylase: ppc (DESUT3_39010).
Step 2: Oxaloacetate <=> (S)-Malate. (S)-Malate + NAD+ <=> Oxaloacetate + NADH + H+ (R00342, EC 1.1.1.37). Catalysed by malate dehydrogenase: mdh (DESUT3_16600).

CAM (Crassulacean acid metabolism), light (module M00169, complete in this genome):
Step 1: (S)-Malate <=> Pyruvate + CO2. (S)-Malate + NADP+ <=> Pyruvate + CO2 + NADPH + H+ (R00216, EC 1.1.1.40). Catalysed by malate dehydrogenase (oxaloacetate-decarboxylating)(NADP+): maeB (DESUT3_18670).
Step 2: Pyruvate <=> Phosphoenolpyruvate. ATP + Pyruvate + Orthophosphate <=> AMP + Phosphoenolpyruvate + Diphosphate (R00206, EC 2.7.9.1). Catalysed by pyruvate, orthophosphate dikinase: ppdK (DESUT3_30340).

Further reactions:
* Pyruvate <=> Phosphoenolpyruvate. ATP + Pyruvate + H2O <=> AMP + Phosphoenolpyruvate + Orthophosphate (R00199, EC 2.7.9.2). Catalysed by pyruvate, water dikinase: ppsA (DESUT3_00520).
* Phosphoenolpyruvate => Pyruvate. ATP + Pyruvate <=> ADP + Phosphoenolpyruvate (R00200, EC 2.7.1.40). Catalysed by pyruvate kinase: pyk_2 (DESUT3_41150), pyk_1 (DESUT3_19730).
* Acetyl phosphate => Acetate. Acetyl phosphate + H2O <=> Acetate + Orthophosphate (R00317, EC 3.6.1.7). Catalysed by acylphosphatase: acyP (DESUT3_10190).
* Acetyl-CoA => Acetoacetyl-CoA. 2 Acetyl-CoA <=> CoA + Acetoacetyl-CoA (R00238, EC 2.3.1.9). Catalysed by acetyl-CoA C-acetyltransferase: thlA (DESUT3_10500), DESUT3_13480.
* Acetyl-CoA => (R)-2-Hydroxybutane-1,2,4-tricarboxylate. Acetyl-CoA + H2O + 2-Oxoglutarate <=> (R)-2-Hydroxybutane-1,2,4-tricarboxylate + CoA (R00271, EC 2.3.3.14). Catalysed by homocitrate synthase NifV: nifV (DESUT3_35970).
* Pyruvate => Oxaloacetate. ATP + Pyruvate + HCO3- <=> ADP + Orthophosphate + Oxaloacetate (R00344, EC 6.4.1.1). Catalysed by pyruvate carboxylase: pyc (DESUT3_26050); pyruvate carboxylase subunit B: DESUT3_09070.
* Acetyl-CoA => Malonyl-CoA. ATP + Acetyl-CoA + HCO3- <=> ADP + Orthophosphate + Malonyl-CoA (R00742, EC 6.4.1.2). Catalysed by acetyl-CoA carboxylase, biotin carboxylase subunit: accC (DESUT3_17600); acetyl-CoA carboxylase carboxyl transferase subunit alpha: accA (DESUT3_23080); acetyl-CoA carboxylase carboxyl transferase subunit beta: accD (DESUT3_11510); acetyl-CoA carboxylase biotin carboxyl carrier protein: accB (DESUT3_17590).
* Acetyl-CoA => alpha-Isopropylmalate. alpha-Isopropylmalate + CoA <=> Acetyl-CoA + 3-Methyl-2-oxobutanoic acid + H2O (R01213, EC 2.3.3.13). Catalysed by 2-isopropylmalate synthase: cimA (DESUT3_11720), leuA (DESUT3_25210).
* Oxaloacetate <=> Phosphoenolpyruvate. ATP + Oxaloacetate <=> ADP + Phosphoenolpyruvate + CO2 (R00341, EC 4.1.1.49). Catalysed by phosphoenolpyruvate carboxykinase (ATP): pckA (DESUT3_39460).
* Phosphoenolpyruvate => Pyruvate. Nucleoside triphosphate + Pyruvate <=> NDP + Phosphoenolpyruvate (R02320, EC 2.7.1.40). Catalysed by pyruvate kinase: pyk_2, pyk_1.
* Oxaloacetate <=> Phosphoenolpyruvate. GTP + Oxaloacetate <=> GDP + Phosphoenolpyruvate + CO2 (R00431, EC 4.1.1.32). Catalysed by phosphoenolpyruvate carboxykinase (GTP): pckG (DESUT3_39470).
* Oxaloacetate <=> Phosphoenolpyruvate. ITP + Oxaloacetate <=> IDP + Phosphoenolpyruvate + CO2 (R00726, EC 4.1.1.32). Catalysed by phosphoenolpyruvate carboxykinase (GTP): pckG.
* (S)-Malate <=> Fumarate. (S)-Malate <=> Fumarate + H2O (R01082, EC 4.2.1.2). Catalysed by fumarate hydratase, class I: fumB (DESUT3_24360); fumarate hydratase, class II: fumC (DESUT3_01750).
* (S)-Lactate <=> (R)-Lactate (R01450, EC 5.1.2.1). Catalysed by lactate racemase: DESUT3_37470, DESUT3_26500.
* Acetaldehyde <=> Acetate. Acetaldehyde + NAD+ + H2O <=> Acetate + NADH + H+ (R00710, EC 1.2.1.3). Catalysed by aldehyde dehydrogenase (NAD+): aldA (DESUT3_04030).
* Ethanol <=> Acetaldehyde. Ethanol + NAD+ <=> Acetaldehyde + NADH + H+ (R00754, EC 1.1.1.1). Catalysed by alcohol dehydrogenase: DESUT3_15190.
* (R)-S-Lactoylglutathione => (R)-Lactate. (R)-S-Lactoylglutathione + H2O <=> Glutathione + (R)-Lactate (R01736, EC 3.1.2.6). Catalysed by hydroxyacylglutathione hydrolase: ycbL_2 (DESUT3_26150).
* (R)-S-Lactoylglutathione <=> Methylglyoxal. (R)-S-Lactoylglutathione <=> Glutathione + Methylglyoxal (R02530, EC 4.4.1.5). Catalysed by lactoylglutathione lyase: gloA (DESUT3_38470).

Modules complete in this genome:
* Phosphate acetyltransferase-acetate kinase pathway, acetyl-CoA => acetate (M00579)
* CAM (Crassulacean acid metabolism), dark (M00168)
* Pyruvate oxidation, pyruvate => acetyl-CoA (M00307)
* CAM (Crassulacean acid metabolism), light (M00169)
